3,4-dihydroxybenzoate biosynthesis in Thauera humireducens

Class: Aromatic compound metabolism. Proteins placed by automatic annotation (unreviewed entries).

Sub-pathway: 3,4-dihydroxybenzoate from 3-dehydroquinate
Step 2 of 2: 3-dehydroshikimate dehydratase (EC 4.2.1.118). Genes: AC731_016920 (A0A127K9X7)
  3-dehydroshikimate = 3,4-dihydroxybenzoate + H2O [RHEA:24848]
